MapMan bin: Chromatin organisation > nucleosome remodeling > other chromatin remodeling activities > Rad5/16-like group > chromatin remodeling factor (Rad5-like)
Species: Panicum hallii
Database: MapMan bin assignment (PLAZA 5.0)
Identifier: 12.4.8.3.2
Parent bin: Chromatin organisation > nucleosome remodeling > other chromatin remodeling activities > Rad5/16-like group

Genes assigned to this bin (1):
- Pahal.2G386200
